16S rRNA modification in Delftia acidovorans SPH-1

Genome GCF_000018665.1 (Betaproteobacteria); 11 of 16 orthologous groups present.

- RsmA, 16S rRNA A1518 and A1519 N6-dimethyltransferase RsmA/KsgA/DIM1 (COG0030; EC 2.1.1.182): DACI_RS30520 (WP_043783066.1, 255 aa)
  adenosine(1518)/adenosine(1519) in 16S rRNA + 4 S-adenosyl-L-methionine = N(6)-dimethyladenosine(1518)/N(6)-dimethyladenosine(1519) in 16S rRNA + 4 S-adenosyl-L-homocysteine + 4 H(+)
- RsmB, 16S rRNA C967 or C1407 C5-methylase, RsmB/RsmF family (COG0144; EC 2.1.1.176): DACI_RS02600 (WP_012202445.1, 462 aa), DACI_RS27160 (WP_043782775.1, 442 aa)
  cytidine(967) in 16S rRNA + S-adenosyl-L-methionine = 5-methylcytidine(967) in 16S rRNA + S-adenosyl-L-homocysteine + H(+)
- RsmD, 16S rRNA G966 N2-methylase RsmD (COG0742; EC 2.1.1.171): DACI_RS08970 (WP_012203729.1, 236 aa)
  guanosine(966) in 16S rRNA + S-adenosyl-L-methionine = N(2)-methylguanosine(966) in 16S rRNA + S-adenosyl-L-homocysteine + H(+)
- RsmE, 16S rRNA U1498 N3-methylase RsmE (COG1385; EC 2.1.1.193): DACI_RS30540 (WP_012207834.1, 250 aa)
  uridine(1498) in 16S rRNA + S-adenosyl-L-methionine = N(3)-methyluridine(1498) in 16S rRNA + S-adenosyl-L-homocysteine + H(+)
- RsmG, 16S rRNA G527 N7-methylase RsmG (COG0357; EC 2.1.1.170): DACI_RS00235 (WP_012201987.1, 219 aa)
  guanosine(527) in 16S rRNA + S-adenosyl-L-methionine = N(7)-methylguanosine(527) in 16S rRNA + S-adenosyl-L-homocysteine
- RmsH, 16S rRNA C1402 N4-methylase RsmH (COG0275; EC 2.1.1.199): DACI_RS07335 (WP_012203392.1, 309 aa)
  cytidine(1402) in 16S rRNA + S-adenosyl-L-methionine = N(4)-methylcytidine(1402) in 16S rRNA + S-adenosyl-L-homocysteine + H(+)
- RsmI, 16S rRNA C1402 (ribose-2'-O) methylase RsmI (COG0313; EC 2.1.1.198): DACI_RS05385 (WP_012202992.1, 313 aa), DACI_RS26670 (WP_012207075.1, 263 aa)
  cytidine(1402) in 16S rRNA + S-adenosyl-L-methionine = 2'-O-methylcytidine(1402) in 16S rRNA + S-adenosyl-L-homocysteine + H(+)
- RimM, 16S rRNA maturation factor RimM (COG0806): DACI_RS27030 (WP_012207142.1, 189 aa)
- RsuA, 16S rRNA U516 or 23S rRNA U2605 pseudouridylate synthase RsuA (COG1187; EC 5.4.99.19): DACI_RS01210 (WP_012202181.1, 211 aa), DACI_RS07280 (WP_012203381.1, 247 aa), DACI_RS12590 (WP_029733247.1, 247 aa), DACI_RS25400 (WP_012206823.1, 467 aa), DACI_RS32465 (WP_318773082.1, 531 aa)
  uridine(516) in 16S rRNA = pseudouridine(516) in 16S rRNA
- YbeY, 16S rRNA maturation RNase YbeY (COG0319): DACI_RS06200 (WP_012203154.1, 152 aa)
- RlmE, 16S rRNA U1369 methylase RlmE/FtsJ (COG0293): DACI_RS24885 (WP_012206725.1, 217 aa)
Not found in this genome: RsmC (COG2813), IMP4 (COG2136), Nop10 (COG2260), Tsr3 (COG2042), GAR1 (COG3277)
